Pathway: Biotin metabolism - Sphingomonas naphthae
KEGG pathway snap00780
Organism: Sphingomonas naphthae (Prokaryotes > Bacteria > Alphaproteobacteria > Sphingomonas)
Derived from the reference map by orthology, which does not show that the pathway is active here.
Class: Metabolism > Metabolism of cofactors and vitamins

Biotin (vitamin H or vitamin B7) is the essential cofactor of biotin-dependent carboxylases, such as pyruvate carboxylase and acetyl-CoA carboxylase. Mammals cannot synthesize biotin, while in bacteria, fungi, and plants it is synthesized from pimelate thioester through different pathways. In E. coli and many organisms, pimelate thioester is derived from malonyl-ACP. The pathway starts with the methylation to malonyl-ACP methyl ester, followed by the fatty acid chain elongation cycle to form pimeloyl-ACP methyl ester, which is then demethylated to form pimeloyl-ACP. Pimeloyl-ACP is converted to biotin through the final four steps in the biotin bicyclic ring assembly, which are conserved among biotin-producing organisms. In B. subtilis, biotin is derived from pimeloyl-ACP formed by oxidative cleavage of long-chain acyl-ACPs. Some bacteria synthesize biotin from pimeloyl-CoA derived from pimelate. Biotin is covalently attached to biotin-dependent carboxylase by biotin protein ligase, also known as holocarboxylase synthase in mammals, to form an active holocarboxylase. After degradation of the biotinylated carboxylase into biocytin, it is further degraded by biotinidase to release free biotin, which is recycled in holocarboxylase synthesis. Biotin is catabolized by beta-oxidation of the valeric acid side chain or oxidation of sulfur in the heterocyclic ring.

## Pimeloyl-ACP biosynthesis, BioC-BioH pathway, malonyl-ACP => pimeloyl-ACP (module M00572, partly present)
1) Malonyl-[acyl-carrier protein] => Malonyl-[acp] methyl ester. Reaction R09543. No gene is listed for this step.
2) Malonyl-[acp] methyl ester => 3-Ketoglutaryl-[acp] methyl ester. Malonyl-[acp] methyl ester + Malonyl-[acyl-carrier protein] <=> 3-Ketoglutaryl-[acp] methyl ester + CO2 + Acyl-carrier protein (R10115, EC 2.3.1.179). Catalysed by 3-oxoacyl-[acyl-carrier-protein] synthase II: fabF (PQ455_05155).
3) 3-Ketoglutaryl-[acp] methyl ester => 3-Hydroxyglutaryl-[acp] methyl ester. 3-Ketoglutaryl-[acp] methyl ester + NADPH + H+ <=> 3-Hydroxyglutaryl-[acp] methyl ester + NADP+ (R10116, EC 1.1.1.100). Catalysed by 3-oxoacyl-[acyl-carrier protein] reductase: PQ455_00705, PQ455_04420, PQ455_04440, PQ455_04625, fabG (PQ455_05145), PQ455_08185, PQ455_11020, PQ455_11075, PQ455_15340.
4) 3-Hydroxyglutaryl-[acp] methyl ester => Enoylglutaryl-[acp] methyl ester. 3-Hydroxyglutaryl-[acp] methyl ester <=> Enoylglutaryl-[acp] methyl ester + H2O (R10117, EC 4.2.1.59). Catalysed by 3-hydroxyacyl-[acyl-carrier-protein] dehydratase: fabZ (PQ455_07600).
5) Enoylglutaryl-[acp] methyl ester => Glutaryl-[acp] methyl ester. Enoylglutaryl-[acp] methyl ester + NADPH + H+ <=> Glutaryl-[acp] methyl ester + NADP+ (R10118, EC 1.3.1.10). Catalysed by enoyl-[acyl-carrier protein] reductase I: fabI (PQ455_18270).
6) Glutaryl-[acp] methyl ester => 3-Ketopimeloyl-[acp] methyl ester. Glutaryl-[acp] methyl ester + Malonyl-[acyl-carrier protein] <=> 3-Ketopimeloyl-[acp] methyl ester + CO2 + Acyl-carrier protein (R10119, EC 2.3.1.179). Catalysed by 3-oxoacyl-[acyl-carrier-protein] synthase II: fabF.
7) 3-Ketopimeloyl-[acp] methyl ester => 3-Hydroxypimeloyl-[acp] methyl ester. 3-Ketopimeloyl-[acp] methyl ester + NADPH + H+ <=> 3-Hydroxypimeloyl-[acp] methyl ester + NADP+ (R10120, EC 1.1.1.100). Catalysed by 3-oxoacyl-[acyl-carrier protein] reductase: PQ455_00705, PQ455_04420, PQ455_04440, PQ455_04625, fabG, PQ455_08185, PQ455_11020, PQ455_11075, PQ455_15340.
8) 3-Hydroxypimeloyl-[acp] methyl ester => Enoylpimeloyl-[acp] methyl ester. 3-Hydroxypimeloyl-[acp] methyl ester <=> Enoylpimeloyl-[acp] methyl ester + H2O (R10121, EC 4.2.1.59). Catalysed by 3-hydroxyacyl-[acyl-carrier-protein] dehydratase: fabZ.
9) Enoylpimeloyl-[acp] methyl ester => Pimeloyl-[acyl-carrier protein] methyl ester. Enoylpimeloyl-[acp] methyl ester + NADPH + H+ <=> Pimeloyl-[acyl-carrier protein] methyl ester + NADP+ (R10122, EC 1.3.1.10). Catalysed by enoyl-[acyl-carrier protein] reductase I: fabI.
10) Pimeloyl-[acyl-carrier protein] methyl ester => Pimeloyl-[acyl-carrier protein]. Reaction R09725. No gene is listed for this step.

## Further reactions
* Biotin => Biotinyl-5'-AMP. ATP + Biotin <=> Diphosphate + Biotinyl-5'-AMP (R01074, EC 6.3.4.15). Catalysed by BirA family transcriptional regulator, biotin operon repressor / biotin---[acetyl-CoA-carboxylase] ligase: PQ455_11635.
* Biotinyl-5'-AMP => Holo-[carboxylase]. Biotinyl-5'-AMP + Apo-[carboxylase] <=> AMP + Holo-[carboxylase] (R05145, EC 6.3.4.15). Catalysed by BirA family transcriptional regulator, biotin operon repressor / biotin---[acetyl-CoA-carboxylase] ligase: PQ455_11635.

## Other genes on the map
* PQ455_14155: aminotransferase class I/II-fold pyridoxal phosphate-dependent enzyme [K00654; EC 2.3.1.50]
